1940621.7 (emmamglass/ProbioticsAndWomensHealth): Fluorobenzoate degradation
Organism: Pseudomonas alloputida
13 reactions and 14 genes.
The model file names no subsystems; reactions are grouped by the subsystem or pathway that their identifiers have in BiGG, VMH, KEGG or MetaCyc, so a group may be only a fragment of its pathway.
Identifiers like hoh:Hoch_5279 are KEGG genes, often of other species, which seem to stand in for this genome's matching genes.

1. 4-fluorobenzoate,NADH:oxygen oxidoreductase (1,2-hydroxylating), EC 1.14.12.10
   4-Fluorobenzoate + NADH + O2 + H+ <=> 4-Fluorocyclohexadiene-cis,cis-1,2-diol-1-carboxylate + NAD  (cytosol)
   Genes: hoh:Hoch_5279 or ppu:PP_3162 or ppu:PP_3163 or ppu:PP_3161

2. 4-Fluorocyclohexadiene-Cis,Cis-1,2-Diol-1-Carboxylate:Nad+Oxidoreductase (Decarboxylating), EC 1.3.1.25
   4-Fluorocyclohexadiene-cis,cis-1,2-diol-1-carboxylate + NAD <=> 4-Fluorocatechol + NADH + CO2  (cytosol)
   Genes: ppu:PP_3164

3. 5-Fluorocyclohexadiene-Cis,Cis-1,2-Diol-1-Carboxylate:Nad+Oxidoreductase (Decarboxylating), EC 1.3.1.25
   5-Fluorocyclohexadiene-cis,cis-1,2-diol-1-carboxylate + NAD <=> NADH + CO2 + 4-Fluorocatechol  (cytosol)
   Genes: ppu:PP_3164

4. 4-fluorocatechol:oxygen 1,2-oxidoreductase, EC 1.13.11.1
   O2 + 4-Fluorocatechol <=> 3-Fluoro-cis,cis-muconate + 2 H+  (cytosol)
   Genes: ppu:PP_3713 or ppu:PP_3166

5. 2-fluorobenzoate,NADH:oxygen oxidoreductase (1,2-hydroxylating), EC 1.14.12.10
   2-Fluorobenzoate + NADH + O2 + H+ <=> 2-Fluorocyclohexadiene-cis,cis-1,2-diol-1-carboxylate + NAD  (cytosol)
   Genes: hoh:Hoch_5279 or ppu:PP_3162 or ppu:PP_3163 or ppu:PP_3161

6. 3-fluorobenzoate,NADH:oxygen oxidoreductase (1,2-hydroxylating), EC 1.14.12.10
   3-Fluorobenzoate + NADH + O2 + H+ <=> 3-Fluorocyclohexadiene-cis,cis-1,2-diol-1-carboxylate + NAD  (cytosol)
   Genes: hoh:Hoch_5279 or ppu:PP_3162 or ppu:PP_3163 or ppu:PP_3161

7. 3-Fluorocyclohexadiene-Cis,Cis-1,2-Diol-1-Carboxylate:Nad+Oxidoreductase (Decarboxylating), EC 1.3.1.25
   3-Fluorocyclohexadiene-cis,cis-1,2-diol-1-carboxylate + NAD <=> 3-Fluorocatechol + NADH + CO2  (cytosol)
   Genes: ppu:PP_3164

8. 3-fluorocatechol:oxygen 1,2-oxidoreductase, EC 1.13.11.1
   O2 + 3-Fluorocatechol <=> 2-Fluoro-cis,cis-muconate + 2 H+  (cytosol)
   Genes: ppu:PP_3713 or ppu:PP_3166

9. 2-fluorobenzoate,NADH:oxygen oxidoreductase (1,2-hydroxylating), EC 1.14.12.10
   NADH + O2 + H+ + 2-Fluorobenzoate <=> 6-Fluorocyclohexadiene-cis,cis-1,2-diol-1-carboxylate + NAD  (cytosol)
   Genes: hoh:Hoch_5279 or ppu:PP_3162 or ppu:PP_3163 or ppu:PP_3161

10. 3-fluorobenzoate,NADH:oxygen oxidoreductase (1,2-hydroxylating), EC 1.14.12.10
   NADH + O2 + H+ + 3-Fluorobenzoate <=> 5-Fluorocyclohexadiene-cis,cis-1,2-diol-1-carboxylate + NAD  (cytosol)
   Genes: hoh:Hoch_5279 or ppu:PP_3162 or ppu:PP_3163 or ppu:PP_3161

11. 5-fluoromuconolactone lactonohydrolase, EC 3.1.1.45
   5-Fluoromuconolactone + H2O <=> F- + 2 H+ + Maleylacetate  (cytosol)
   Genes: iod:EJO50_03545 or nvn:NVIE_024180 or srub:C2R22_03425 or hyr:BSY239_2371 or xba:C7S18_18470 or llu:AKJ09_01258

12. 4-fluoromuconolactone lactonohydrolase, EC 3.1.1.45
   4-Fluoromuconolactone + H2O <=> 2 H+ + F- + Maleylacetate  (cytosol)
   Genes: iod:EJO50_03545 or nvn:NVIE_024180 or srub:C2R22_03425 or hyr:BSY239_2371 or xba:C7S18_18470 or llu:AKJ09_01258

13. 4-fluoromuconolactone lyase (decyclizing), EC 5.5.1.1
   4-Fluoromuconolactone => H+ + 3-Fluoro-cis,cis-muconate  (cytosol)
   Genes: ppu:PP_3715

Genes: ppu:PP_3164, hoh:Hoch_5279, ppu:PP_3162, ppu:PP_3163, ppu:PP_3161, iod:EJO50_03545, nvn:NVIE_024180, srub:C2R22_03425, hyr:BSY239_2371, xba:C7S18_18470, llu:AKJ09_01258, ppu:PP_3713, ppu:PP_3166, ppu:PP_3715